Organism: Insolitispirillum peregrinum. Proteins placed by automatic annotation (unreviewed entries).

Sub-pathway: phosphatidylethanolamine from CDP-diacylglycerol
Step 2 of 2: phosphatidylserine decarboxylase (EC 4.1.1.65). Genes: psd (SAMN05421779_1118, A0A1N7Q5W5)
  a 1,2-diacyl-sn-glycero-3-phospho-L-serine + H(+) = a 1,2-diacyl-sn-glycero-3-phosphoethanolamine + CO2 [RHEA:20828]

Pathway: phosphatidylethanolamine biosynthesis (phospholipid metabolism) in Insolitispirillum peregrinum.
